Organism: Tepidimonas thermarum. Proteins placed by automatic annotation (unreviewed entries).

Member: 3-hydroxyacyl-CoA dehydrogenase (EC 1.1.1.35). Genes: fadN (Tther_01855, A0A554WYX6), fadB (Tther_00128, A0A554X926)
  a (3S)-3-hydroxyacyl-CoA + NAD(+) = a 3-oxoacyl-CoA + NADH + H(+) [RHEA:22432]

Pathway: fatty acid beta-oxidation (lipid metabolism) in Tepidimonas thermarum.
